A KEGG organism pathway
Organism: Acidovorax facilis (Prokaryotes > Bacteria > Betaproteobacteria > Acidovorax)
Genes are placed on KEGG's reference pathway by orthology. The organism may not use every step.
Only part of this genome's gene assignments is listed here.

Reactions
- GTP => 2,5-Diamino-6-(5-phospho-D-ribosylamino)pyrimidin-4(3H)-one. GTP + 4 H2O <=> Formate + 2,5-Diamino-6-(5-phospho-D-ribosylamino)pyrimidin-4(3H)-one + 2 Orthophosphate (R00425, EC 3.5.4.25). Catalysed by 3,4-dihydroxy 2-butanone 4-phosphate synthase / GTP cyclohydrolase II: ribBA (ACN9MJ_08390).
- 2,5-Diamino-6-(5-phospho-D-ribosylamino)pyrimidin-4(3H)-one => 5-Amino-6-(5'-phosphoribosylamino)uracil. 2,5-Diamino-6-(5-phospho-D-ribosylamino)pyrimidin-4(3H)-one + H2O <=> 5-Amino-6-(5'-phosphoribosylamino)uracil + Ammonia (R03459, EC 3.5.4.26). Catalysed by diaminohydroxyphosphoribosylaminopyrimidine deaminase / 5-amino-6-(5-phosphoribosylamino)uracil reductase: ribD (ACN9MJ_18205).
- 5-Amino-6-(5'-phosphoribosylamino)uracil => 5-Amino-6-(5'-phospho-D-ribitylamino)uracil. 5-Amino-6-(5'-phospho-D-ribitylamino)uracil + NADP+ <=> 5-Amino-6-(5'-phosphoribosylamino)uracil + NADPH + H+ (R03458, EC 1.1.1.193). Catalysed by diaminohydroxyphosphoribosylaminopyrimidine deaminase / 5-amino-6-(5-phosphoribosylamino)uracil reductase: ribD.
- D-Ribulose 5-phosphate => L-3,4-Dihydroxybutan-2-one 4-phosphate. D-Ribulose 5-phosphate <=> L-3,4-Dihydroxybutan-2-one 4-phosphate + Formate (R07281, EC 4.1.99.12). Catalysed by 3,4-dihydroxy 2-butanone 4-phosphate synthase / GTP cyclohydrolase II: ribBA.

This pathway is Riboflavin metabolism - Acidovorax facilis.
KEGG pathway afac00740
Class: Metabolism > Metabolism of cofactors and vitamins
